Alanine and Aspartate Metabolism in Herpetosiphon geysericola DSM 7119
Subsystem of EMBL GEMs Herpetosiphon geysericola DSM 7119, a genome-scale metabolic model of Herpetosiphon geysericola DSM 7119. It holds 7 reactions and 13 genes.
The model file names no subsystems; reactions are grouped by the subsystem or pathway that their identifiers have in BiGG, VMH, KEGG or MetaCyc, so a group may be only a fragment of its pathway.

reaction | equation | compartment | EC | gene rule | PMID
Alanine racemase | L-Alanine ⇌ D-Alanine | cytosol | 5.1.1.1 | WP_083470071.1 | -
L-alanine transaminase | 2-Oxoglutarate + L-Alanine ⇌ L-Glutamate + Pyruvate | cytosol | 2.6.1.2 | WP_054535523.1 or WP_054536722.1 | -
Aspartate transaminase | 2-Oxoglutarate + L-Aspartate ⇌ L-Glutamate + Oxaloacetate | cytosol | 2.6.1.1 | WP_054536473.1 or WP_054536722.1 or WP_054537492.1 or WP_083470041.1 | -
Aspartate semialdehyde dehydrogenase  irreversible | 4-Phospho-L-aspartate + H+ + NADPH → L-Aspartate 4-semialdehyde + NADP+ + Phosphate | cytosol | 1.2.1.11 | WP_054535482.1 | -
L-asparaginase | L-Asparagine + H2O → L-Aspartate + Ammonium | cytosol | 3.5.1.38 | WP_054532576.1 or WP_054533728.1 or WP_054537447.1 | -
Asparagine synthase (glutamine-hydrolysing) | L-Aspartate + ATP + L-Glutamine + H2O → AMP + L-Asparagine + L-Glutamate + H+ + Diphosphate | cytosol | 6.3.5.4 | WP_054535651.1 or WP_054536308.1 | -
L-aspartase | L-Aspartate → Fumarate + Ammonium | cytosol | 4.3.1.1 | WP_054536582.1 | -

Genes: WP_083470071.1, WP_054535523.1, WP_054536722.1, WP_054535482.1, WP_054532576.1, WP_054533728.1, WP_054537447.1, WP_054535651.1, WP_054536308.1, WP_054536582.1, WP_054536473.1, WP_054537492.1, WP_083470041.1